Pathway: RNA polymerase - Gordonia mangrovi
KEGG pathway gmg03020
Organism: Gordonia mangrovi (Prokaryotes > Bacteria > Actinomycetota > Gordonia)
The steps and any description are KEGG's general ones. This genome's genes are matched to them by orthology.
Class: Genetic Information Processing > Transcription

Genes
- NWF22_04105: DNA-directed RNA polymerase subunit beta [K03043; EC 2.7.7.6]
- NWF22_04100: DNA-directed RNA polymerase subunit beta' [K03046; EC 2.7.7.6]
- NWF22_03080: DNA-directed RNA polymerase subunit alpha [K03040; EC 2.7.7.6]
- rpoZ (NWF22_21855): DNA-directed RNA polymerase subunit omega [K03060; EC 2.7.7.6]
